Organism: Poecilia mexicana. Proteins placed by automatic annotation (unreviewed entries).

Member: Delta(14)-sterol reductase (EC 1.3.1.70). Genes: ENSPMEG00000001283.1 (A0A3B3WCH9)
  4,4-dimethyl-5alpha-cholesta-8,24-dien-3beta-ol + NADP(+) = 4,4-dimethyl-5alpha-cholesta-8,14,24-trien-3beta-ol + NADPH + H(+) [RHEA:18561]
  5alpha-cholest-8,14-dien-3beta-ol + NADPH + H(+) = 5alpha-cholest-8-en-3beta-ol + NADP(+) [RHEA:46456]
  4,4-dimethyl-8,14-cholestadien-3beta-ol + NADPH + H(+) = 4,4-dimethyl-5alpha-cholest-8-en-3beta-ol + NADP(+) [RHEA:46812]
Member: diphosphomevalonate decarboxylase (EC 4.1.1.33). Genes: ENSPMEG00000000295.1 (A0A3B3YMP8)
  (R)-5-diphosphomevalonate + ATP = isopentenyl diphosphate + ADP + CO2 + phosphate [RHEA:23732]
Member: 7-dehydrocholesterol reductase (EC 1.3.1.21). Genes: ENSPMEG00000008864.1 (A0A3B3WWP3)
  cholesterol + NADP(+) = 7-dehydrocholesterol + NADPH + H(+) [RHEA:23984]
  7-dehydrodesmosterol + NADPH + H(+) = desmosterol + NADP(+) [RHEA:46740]
Member: Delta(14)-sterol reductase (EC 1.3.1.70). Genes: ENSPMEG00000001283.1 (A0A3B3WCA0)
  5alpha-cholest-8,14-dien-3beta-ol + NADPH + H(+) = 5alpha-cholest-8-en-3beta-ol + NADP(+) [RHEA:46456]
  4,4-dimethyl-8,14-cholestadien-3beta-ol + NADPH + H(+) = 4,4-dimethyl-5alpha-cholest-8-en-3beta-ol + NADP(+) [RHEA:46812]
  4,4-dimethyl-5alpha-cholesta-8,24-dien-3beta-ol + NADP(+) = 4,4-dimethyl-5alpha-cholesta-8,14,24-trien-3beta-ol + NADPH + H(+) [RHEA:18561]

Pathway: cholesterol biosynthesis (steroid biosynthesis) in Poecilia mexicana.
